Organism: Agromyces bracchium. Proteins placed by automatic annotation (unreviewed entries).

Member: diacylglycerol O-acyltransferase (EC 2.3.1.20). Genes: GJ743_07235 (A0A6I3M5H9)
  an acyl-CoA + a 1,2-diacyl-sn-glycerol = a triacyl-sn-glycerol + CoA [RHEA:10868]

Pathway: triacylglycerol biosynthesis (glycerolipid metabolism) in Agromyces bracchium.
